Glyoxylate cycle in Achromobacter animicus

Class: Carbohydrate metabolism. Proteins placed by automatic annotation (unreviewed entries).

Sub-pathway: (S)-malate from isocitrate
Step 2 of 2: malate synthase (EC 2.3.3.9). Genes: glcB (LMG26690_04069, A0A6S7AEH1)
  glyoxylate + acetyl-CoA + H2O = (S)-malate + CoA + H(+) [RHEA:18181]
